EMBL GEMs Arenimonas oryziterrae DSM 21050 YC6267: Cysteine Metabolism
Organism: Arenimonas oryziterrae DSM 21050 YC6267
11 reactions and 13 genes.
The model file names no subsystems; reactions are grouped by the subsystem or pathway that their identifiers have in BiGG, VMH, KEGG or MetaCyc, so a group may be only a fragment of its pathway.

- Cys-Gly + H2O => L-Cysteine + Glycine in the cytosol. Alanyl aminopeptidase (cys-gly) (EC 3.4.13.18), encoded by WP_022968572.1 or WP_022970158.1 or WP_081644693.1.
- O-Acetyl-L-serine + Reduced thioredoxin + Thiosulfate <=> Acetate + L-Cysteine + H+ + Sulfite + Oxidized thioredoxin in the cytosol. Cysteine synthase  Thiosulfate (EC 2.5.1.47, 2.5.1.49, 4.2.99.8), encoded by WP_022969407.1.
- ATP + GTP + H2O + Sulfate => Adenosine 5'-phosphosulfate + GDP + Phosphate + Diphosphate in the cytosol. Sulfate adenyltransferase (EC 2.7.7.4), encoded by WP_022968187.1.
- Adenosine 5'-phosphosulfate + ATP => ADP + H+ + 3'-Phosphoadenylyl sulfate in the cytosol. Adenylyl-sulfate kinase (EC 2.7.1.25), encoded by WP_022969257.1.
- 3'-Phosphoadenylyl sulfate + Reduced thioredoxin => 2 H+ + Adenosine 3',5'-bisphosphate + Sulfite + Oxidized thioredoxin in the cytosol. Phosphoadenylyl-sulfate reductase (thioredoxin) (EC 1.8.4.8), encoded by WP_022968117.1 or WP_022969402.1 or WP_022969416.1 or (WP_022968117.1 and WP_022969402.1) or (WP_022969402.1 and WP_022969416.1).
- H2O + Adenosine 3',5'-bisphosphate => AMP + Phosphate in the cytosol. 3',5'-bisphosphate nucleotidase (EC 3.1.3.7), encoded by WP_022968276.1.
- Glutaredoxin (reduced) + 3'-Phosphoadenylyl sulfate => Glutaredoxin (oxidized) + 2 H+ + Adenosine 3',5'-bisphosphate + Sulfite in the cytosol. Phosphoadenylyl-sulfate reductase (glutaredoxin) (EC 1.8.4.8), encoded by WP_022969140.1 or WP_022969402.1 or WP_051130385.1 or (WP_022969140.1 and WP_022969402.1) or (WP_022969402.1 and WP_051130385.1).
- Acetyl-CoA + L-Serine <=> O-Acetyl-L-serine + CoA in the cytosol. Serine O-acetyltransferase (EC 2.3.1.30), encoded by WP_022968207.1.
- O-Acetyl-L-serine + Hydrogen sulfide => Acetate + L-Cysteine + H+ in the cytosol. Cysteine synthase (EC 2.5.1.65), encoded by WP_022969407.1.
- O-Acetyl-L-serine + Hydrogen sulfide => Acetate + L-Cysteine in the cytosol. Cysteine synthase (EC 2.5.1.47, 2.5.1.65), encoded by WP_022969407.1.
- O-Acetyl-L-serine + Thiosulfate => Acetate + S-Sulfo-L-cysteine in the cytosol. O-acetyl-L-serine sulfhydrylase (EC 2.5.1.47), encoded by WP_022969407.1.